# RNA processing > pre-mRNA splicing > U6-associated LSm accessory ribonucleoprotein complex > component LSm8

Organism: Zea mays
Source: MapMan bin assignment (PLAZA 5.0)

Genes assigned to this bin (1):
- LOC100284021 (uncharacterized LOC100284021)

Identifier: 16.2.3.8
Parent bin: RNA processing > pre-mRNA splicing > U6-associated LSm accessory ribonucleoprotein complex
